MapMan bin: RNA processing > RNA surveillance > exosome complex > associated co-factor activities > SUPERKILLER (SKI) regulation complex > component SKI8/VIP3
Species: Cucumis sativus L.
Database: MapMan bin assignment (PLAZA 5.0)
Identifier: 16.4.1.2.6.3
Parent bin: RNA processing > RNA surveillance > exosome complex > associated co-factor activities > SUPERKILLER (SKI) regulation complex

Genes assigned to this bin (1):
- CsaV3_1G040710
